Pathway: Glycerolipid metabolism - Portunus trituberculatus (swimming crab)
KEGG pathway ptru00561
Organism: Portunus trituberculatus (swimming crab) (Eukaryotes > Animals > other Arthropods > Crustaceans)
Derived from the reference map by orthology, which does not show that the pathway is active here.
Class: Metabolism > Lipid metabolism

Triacylglycerol biosynthesis (module M00089, complete in this genome):
1) sn-Glycerol 3-phosphate => 1-Acyl-sn-glycerol 3-phosphate. sn-Glycerol 3-phosphate + Acyl-CoA <=> 1-Acyl-sn-glycerol 3-phosphate + CoA (R00851, EC 2.3.1.15). Catalysed by glycerol-3-phosphate O-acyltransferase 1/2: mino (123513905); glycerol-3-phosphate O-acyltransferase 3/4: 123509363, 123509391, Gpat4 (123519429).
2) 1-Acyl-sn-glycerol 3-phosphate => Phosphatidate. Phosphatidate + CoA <=> 1-Acyl-sn-glycerol 3-phosphate + Acyl-CoA (R02241, EC 2.3.1.51). Catalysed by lysophosphatidate acyltransferase: 123498702; lysocardiolipin and lysophospholipid acyltransferase: 123503963; lysophosphatidic acid acyltransferase / lysophosphatidylinositol acyltransferase: 123499214; lysophosphatidiate acyltransferase: 123517497.
3) Phosphatidate => 1,2-Diacyl-sn-glycerol. Phosphatidate + H2O <=> 1,2-Diacyl-sn-glycerol + Orthophosphate (R02239, EC 3.1.3.4). Catalysed by phospholipid phosphatase: 123509275, 123510313; phosphatidate phosphatase LPIN: Lpin (123505145); diacylglycerol diphosphate phosphatase / phosphatidate phosphatase: 123513746.
4) 1,2-Diacyl-sn-glycerol => Triacylglycerol. Triacylglycerol + CoA <=> 1,2-Diacyl-sn-glycerol + Acyl-CoA (R02251, EC 2.3.1.20). Catalysed by diacylglycerol O-acyltransferase 1: mdy (123504582).

Acylglycerol degradation (module M00098, complete in this genome):
1) Triacylglycerol => 1,2-Diacyl-sn-glycerol. Triacylglycerol + H2O <=> 1,2-Diacyl-sn-glycerol + Fatty acid (R02250, EC 3.1.1.3). Catalysed by bile salt-stimulated lipase: 123507162; pancreatic triacylglycerol lipase: 123498010, 123502604, 123507054, 123507056; pancreatic lipase-related protein 1: 123498011, 123501823, 123509468.
2) 1,2-Diacyl-sn-glycerol => 1-Acylglycerol. 1,2-Diacyl-sn-glycerol + H2O <=> 1-Acylglycerol + Fatty acid (R02687, EC 3.1.1.3). Catalysed by bile salt-stimulated lipase: 123507162; pancreatic triacylglycerol lipase: 123498010, 123502604, 123507054, 123507056; pancreatic lipase-related protein 1: 123498011, 123501823, 123509468.
3) 1-Acylglycerol => Glycerol. 1-Acylglycerol + H2O <=> Glycerol + Fatty acid (R01351, EC 3.1.1.23). Catalysed by acylglycerol lipase: 123502849; abhydrolase domain-containing protein 16A: 123512890.

Further reactions:
- Glycerol => sn-Glycerol 3-phosphate. ATP + Glycerol <=> ADP + sn-Glycerol 3-phosphate (R00847, EC 2.7.1.30). Catalysed by glycerol kinase: mri (123510423), Gk1 (123516715).
- 1-Acylglycerol => 1-Acyl-sn-glycerol 3-phosphate. ATP + 1-Acylglycerol <=> ADP + 1-Acyl-sn-glycerol 3-phosphate (R02757, EC 2.7.1.94). Catalysed by acylglycerol kinase: Mulk (123498575).
- 1-Acylglycerol => 1,2-Diacyl-sn-glycerol. Acyl-CoA + 1-Acylglycerol <=> CoA + 1,2-Diacyl-sn-glycerol (R03755, EC 2.3.1.22). Catalysed by 2-acylglycerol O-acyltransferase 1: 123513816; DGAT1/2-independent enzyme synthesizing storage lipids: 123516031.
- 1,2-Diacyl-sn-glycerol => Phosphatidate. ATP + 1,2-Diacyl-sn-glycerol <=> ADP + Phosphatidate (R02240, EC 2.7.1.107). Catalysed by diacylglycerol kinase (ATP): Dgk (123499703), rdgA (123506688), 123509699, Dgkepsilon (123516937), 123519516.
- 1-Acylglycerol => 1,2-Diacyl-sn-glycerol. 2,3-Dehydroacyl-CoA + 1-Acylglycerol <=> CoA + 1,2-Diacyl-sn-glycerol (R03756, EC 2.3.1.22). Catalysed by 2-acylglycerol O-acyltransferase 1: 123513816; DGAT1/2-independent enzyme synthesizing storage lipids: 123516031.
- Glycerone => Glycerone phosphate. ATP + Glycerone <=> ADP + Glycerone phosphate (R01011, EC 2.7.1.29). Catalysed by triose/dihydroxyacetone kinase / FAD-AMP lyase (cyclizing): 123504284.
- D-Glyceraldehyde <=> D-Glycerate. D-Glyceraldehyde + NAD+ + H2O <=> D-Glycerate + NADH + H+ (R01752, EC 1.2.1.3). Catalysed by aldehyde dehydrogenase (NAD+): Aldh (123502888), 123511224, 123520828; aldehyde dehydrogenase family 9 member A1: 123515200; aldehyde dehydrogenase family 7 member A1: Aldh7A1 (123520370).
- D-Glycerate => 2-Phospho-D-glycerate. D-Glycerate + ATP <=> 2-Phospho-D-glycerate + ADP (R08572, EC 2.7.1.165). Catalysed by glycerate 2-kinase: 123504004.
- Glycerol <=> D-Glyceraldehyde. Glycerol + NADP+ <=> D-Glyceraldehyde + NADPH + H+ (R01041, EC 1.1.1.2). Catalysed by alcohol dehydrogenase (NADP+): 123503660, 123504068.

Modules complete in this genome:
- Acylglycerol degradation (M00098)
- Triacylglycerol biosynthesis (M00089)
